Pathway: Homologous recombination - Enterocloster clostridioformis
KEGG pathway eclf03440
Organism: Enterocloster clostridioformis (Prokaryotes > Bacteria > Clostridia > Enterocloster)
Genes are placed on KEGG's reference pathway by orthology. The organism may not use every step.
Only part of this genome's gene assignments is listed here.
Class: Genetic Information Processing > Replication and repair

## Genes
dnaB (QMP25_28270): replicative DNA helicase [K02314; EC 5.6.2.3]
dnaG (QMP25_13635): DNA primase [K02316; EC 2.7.7.101]
holA (QMP25_16650): DNA polymerase III subunit delta [K02340; EC 2.7.7.7]
holB (QMP25_29180): DNA polymerase III subunit delta' [K02341; EC 2.7.7.7]
dnaX (QMP25_28640): DNA polymerase III subunit gamma/tau [K02343; EC 2.7.7.7]
ruvB (QMP25_37690): holliday junction DNA helicase RuvB [K03551; EC 5.6.2.4]
recA (QMP25_24435): recombination protein RecA [K03553]
recO (QMP25_22390): DNA repair protein RecO (recombination protein O) [K03584]
recF (QMP25_29520): DNA replication and repair protein RecF [K03629]
recN (QMP25_00845): DNA repair protein RecN (Recombination protein N) [K03631]
recQ (QMP25_38110): ATP-dependent DNA helicase RecQ [K03654; EC 5.6.2.4]
priA (QMP25_06360): primosomal protein N' (replication factor Y) (superfamily II helicase) [K04066; EC 5.6.2.4]
recJ (QMP25_37485): single-stranded-DNA-specific exonuclease [K07462; EC 3.1.-.-]
addA (QMP25_20225): ATP-dependent helicase/nuclease subunit A [K16898; EC 5.6.2.4, 3.1.-.-]
addB (QMP25_20230): ATP-dependent helicase/nuclease subunit B [K16899; EC 5.6.2.4, 3.1.-.-]
